# Pentose and glucuronate interconversions - Gilliamella apicola
KEGG pathway gap00040
Organism: Gilliamella apicola (Prokaryotes > Bacteria > other Gammaproteobacteria > Gilliamella)
Projected from a reference pathway through KEGG orthologs, so not all of it need apply to this organism.
Class: Metabolism > Carbohydrate metabolism

Glucuronate degradation, glucuronate => pyruvate + glyceraldehyde-3P (module M00061, complete in this genome)
(1) D-Glucuronate <=> D-Fructuronate (R01482, EC 5.3.1.12). Catalysed by glucuronate isomerase: GAPWK_2205, GAPWK_2260.
(2) D-Fructuronate <=> D-Mannonate. D-Mannonate + NAD+ <=> D-Fructuronate + NADH + H+ (R02454, EC 1.1.1.57). Catalysed by fructuronate reductase: GAPWK_0543, GAPWK_2206.
(3) D-Mannonate <=> 2-Dehydro-3-deoxy-D-gluconate. D-Mannonate <=> 2-Dehydro-3-deoxy-D-gluconate + H2O (R05606, EC 4.2.1.8). Catalysed by mannonate dehydratase: GAPWK_2208; mannonate dehydratase: GAPWK_0540.
(4) 2-Dehydro-3-deoxy-D-gluconate <=> 2-Dehydro-3-deoxy-6-phospho-D-gluconate. ATP + 2-Dehydro-3-deoxy-D-gluconate <=> ADP + 2-Dehydro-3-deoxy-6-phospho-D-gluconate (R01541, EC 2.7.1.45). Catalysed by 2-dehydro-3-deoxygluconokinase: GAPWK_1289.
(5) 2-Dehydro-3-deoxy-6-phospho-D-gluconate <=> Pyruvate + D-Glyceraldehyde 3-phosphate. 2-Dehydro-3-deoxy-6-phospho-D-gluconate <=> D-Glyceraldehyde 3-phosphate + Pyruvate (R05605, EC 4.1.2.14). Catalysed by 2-dehydro-3-deoxyphosphogluconate aldolase / (4S)-4-hydroxy-2-oxoglutarate aldolase: GAPWK_2057.

Galacturonate degradation, bacteria, galacturonate => pyruvate + glyceraldehyde-3P (module M00631, complete in this genome)
(1) D-Galacturonate <=> D-Tagaturonate (R01983, EC 5.3.1.12). Catalysed by glucuronate isomerase: GAPWK_2205, GAPWK_2260.
(2) D-Tagaturonate => D-Altronate. D-Altronate + NAD+ <=> D-Tagaturonate + NADH + H+ (R02555, EC 1.1.1.58). Catalysed by tagaturonate reductase: GAPWK_2254, GAPWK_2259.
(3) D-Altronate => 2-Dehydro-3-deoxy-D-gluconate. D-Altronate <=> 2-Dehydro-3-deoxy-D-gluconate + H2O (R01540, EC 4.2.1.7). Catalysed by altronate hydrolase: GAPWK_2256, GAPWK_2258.
(4) 2-Dehydro-3-deoxy-D-gluconate <=> 2-Dehydro-3-deoxy-6-phospho-D-gluconate. Reaction R01541 (GAPWK_1289), as in step 4 of module M00061.
(5) 2-Dehydro-3-deoxy-6-phospho-D-gluconate <=> Pyruvate + D-Glyceraldehyde 3-phosphate. Reaction R05605 (GAPWK_2057), as in step 5 of module M00061.

Further reactions
- Xylitol <=> D-Xylulose. Xylitol + NAD+ <=> D-Xylulose + NADH + H+ (R01896, EC 1.1.1.14). Catalysed by L-iditol 2-dehydrogenase: GAPWK_0519.
- D-Xylulose <=> D-Xylulose 5-phosphate. ATP + D-Xylulose <=> ADP + D-Xylulose 5-phosphate (R01639, EC 2.7.1.17). Catalysed by xylulokinase: GAPWK_2563.
- D-Glucose 1-phosphate => UDP-glucose. UTP + D-Glucose 1-phosphate <=> Diphosphate + UDP-glucose (R00289, EC 2.7.7.9). Catalysed by UTP--glucose-1-phosphate uridylyltransferase: GAPWK_2465.
- L-Gulonate <=> D-Fructuronate. L-Gulonate + NAD+ <=> D-Fructuronate + NADH + H+ (R10848, EC 1.1.1.380). Catalysed by L-gulonate 5-dehydrogenase: GAPWK_0541.
- 3-Dehydro-L-gulonate 6-phosphate => L-Xylulose 5-phosphate. 3-Dehydro-L-gulonate 6-phosphate + H+ <=> L-Xylulose 5-phosphate + CO2 (R07125, EC 4.1.1.85). Catalysed by 3-dehydro-L-gulonate-6-phosphate decarboxylase: GAPWK_2401.
- L-Xylulose <=> L-Xylulose 1-phosphate. ATP + L-Xylulose <=> ADP + L-Xylulose 1-phosphate (R01902, EC 2.7.1.5). Catalysed by rhamnulokinase: GAPWK_0807.
- L-Xylulose 1-phosphate <=> Glycerone phosphate + Glycolaldehyde (R01785, EC 4.1.2.19). Catalysed by rhamnulose-1-phosphate aldolase: GAPWK_2662.
- 2-Dehydro-3-deoxy-D-xylonate <=> Pyruvate. 2-Dehydro-3-deoxy-D-xylonate <=> Pyruvate + Glycolaldehyde (R01782, EC 4.1.2.28). Catalysed by 2-dehydro-3-deoxy-D-pentonate aldolase: GAPWK_2483.
- D-Xylose <=> D-Xylulose (R01432, EC 5.3.1.5). Catalysed by xylose isomerase: GAPWK_2562.
- Pectate => 4-(4-Deoxy-alpha-D-gluc-4-enuronosyl)-D-galacturonate. Pectate <=> 4-(4-Deoxy-alpha-D-gluc-4-enuronosyl)-D-galacturonate + Pectate (R02361, EC 4.2.2.2, 4.2.2.9). Catalysed by pectate lyase: GAPWK_0006; pectate disaccharide-lyase: GAPWK_0007.
- 4-(4-Deoxy-alpha-D-gluc-4-enuronosyl)-D-galacturonate => 5-Dehydro-4-deoxy-D-glucuronate. 4-(4-Deoxy-alpha-D-gluc-4-enuronosyl)-D-galacturonate <=> 2 5-Dehydro-4-deoxy-D-glucuronate (R04382, EC 4.2.2.6). Catalysed by oligogalacturonide lyase: GAPWK_0009.
- Digalacturonate => 4-Deoxy-L-threo-hex-4-enopyranuronate. Digalacturonate <=> 4-Deoxy-L-threo-hex-4-enopyranuronate + D-Galacturonate (R13198, EC 4.2.2.6). Catalysed by oligogalacturonide lyase: GAPWK_0009.
- 4-Deoxy-L-threo-hex-4-enopyranuronate <=> 5-Dehydro-4-deoxy-D-glucuronate (R13196, EC 4.2.99.25). Catalysed by unsaturated pyranuronate lyase: GAPWK_0011.
- D-Ribulose 5-phosphate <=> D-Xylulose 5-phosphate (R01529, EC 5.1.3.1). Catalysed by ribulose-phosphate 3-epimerase: GAPWK_2121, GAPWK_2236.
- D-Ribulose <=> D-Ribulose 5-phosphate. ATP + D-Ribulose <=> ADP + D-Ribulose 5-phosphate (R01526, EC 2.7.1.16). Catalysed by L-ribulokinase: GAPWK_2009.
- L-Arabinose <=> L-Ribulose (R01761, EC 5.3.1.4). Catalysed by L-arabinose isomerase: GAPWK_2010.
- L-Ribulose <=> L-Ribulose 5-phosphate. ATP + L-Ribulose <=> ADP + L-Ribulose 5-phosphate (R02439, EC 2.7.1.16). Catalysed by L-ribulokinase: GAPWK_2009.
- L-Ribulose 5-phosphate <=> L-Xylulose 5-phosphate (R03244, EC 5.1.3.22). Catalysed by L-ribulose-5-phosphate 3-epimerase: GAPWK_2400.
- L-Ribulose 5-phosphate <=> D-Xylulose 5-phosphate (R05850, EC 5.1.3.4). Catalysed by L-ribulose-5-phosphate 4-epimerase: GAPWK_0379, GAPWK_2012, GAPWK_2402.

Modules complete in this genome
- Glucuronate degradation, glucuronate => pyruvate + glyceraldehyde-3P (M00061)
- Galacturonate degradation, bacteria, galacturonate => pyruvate + glyceraldehyde-3P (M00631)
